MapMan bin: Protein homeostasis > autophagy > phagophore expansion > membrane shuttling > ATG9-transport factor (ATG27)
Species: Lonicera japonica
Database: MapMan bin assignment (PLAZA 5.0)
Identifier: 19.3.3.5.2
Parent bin: Protein homeostasis > autophagy > phagophore expansion > membrane shuttling

Genes assigned to this bin (1):
- Lj8C62G17
